Organism: Tabanus bromius. Proteins placed by automatic annotation (unreviewed entries).

Member: heparosan-N-sulfate-glucuronate 5-epimerase (EC 5.1.3.17). Genes: A0A0K8TMG3
  [heparosan-N-sulfate](n) = [heparan-N-sulfate](n) [RHEA:20197]

Pathway: heparin biosynthesis (glycan metabolism) in Tabanus bromius.
